One subsystem of KBase model GCF_000017845.1, a genome-scale metabolic model of Crocosphaera subtropica ATCC 51142: 45 reactions and 47 genes.
The model file names no subsystems; reactions are grouped by the subsystem or pathway that their identifiers have in BiGG, VMH, KEGG or MetaCyc, so a group may be only a fragment of its pathway.

- 4 H+ + UroporphyrinogenI ⇌ 4 CO2 + CoproporphyrinogenI in the cytosol. Uroporphyrinogen I carboxy-lyase (EC 4.1.1.37), encoded by CCE_RS14000. KEGG R04972.
- S-Adenosyl-L-methionine + Precorrin 2 ⇌ S-Adenosyl-homocysteine + H+ + Precorrin 3A in the cytosol. S-Adenosyl-L-methionine:precorrin-4 C20-methyltransferase (EC 2.1.1.130), encoded by CCE_RS02580. KEGG R03948.
- S-Adenosyl-L-methionine + Cobalt-precorrin 4 ⇌ S-Adenosyl-homocysteine + H+ + Cobalt-precorrin 5 in the cytosol. cobalt-precorrin-4 methyltransferase (EC 2.1.1.133), encoded by CCE_RS07655. KEGG R05810.
- S-Adenosyl-L-methionine + Precorrin 4 ⇌ S-Adenosyl-homocysteine + H+ + Precorrin 5 in the cytosol. S-adenosyl-L-methionine:precorrin-4 C11 methyltransferase (EC 2.1.1.133), encoded by CCE_RS07655. KEGG R05181.
- S-Adenosyl-L-methionine + Precorrin 3B ⇌ S-Adenosyl-homocysteine + 2 H+ + Precorrin 4 in the cytosol. S-Adenosyl-L-methionine:precorrin-3B C17-methyltransferase (EC 2.1.1.131), encoded by CCE_RS04405. KEGG R05180.
- S-Adenosyl-L-methionine + Cobalt-precorrin 3 ⇌ S-Adenosyl-homocysteine + Cobalt-precorrin 4 in the cytosol. precorrin-3B C17-methyltransferase (EC 2.1.1.131), encoded by CCE_RS04405. KEGG R05809.
- S-Adenosyl-L-methionine + Mg-protoporphyrin IX ⇌ S-Adenosyl-homocysteine + Mg-Protoporphyrin IX 13-monomethyl ester in the cytosol. S-adenosyl-L-methionine:magnesium-protoporphyrin-IX O-methyltransferase (EC 2.1.1.11), encoded by CCE_RS01510. KEGG R04237.
- NADPH + O2 + H+ + Mg-Protoporphyrin IX 13-monomethyl ester ⇌ H2O + NADP + 13(1)-Hydroxy-Mg-protoporphyrin IX 13-monomethyl ester in the cytosol. magnesium-protoporphyrin-IX 13-monomethyl ester,NADPH:oxygen oxidoreductase (hydroxylating) (EC 1.14.13.81), encoded by CCE_RS20755 and CCE_RS14005. KEGG R06265.
- NADPH + O2 + H+ + 13(1)-Hydroxy-Mg-protoporphyrin IX 13-monomethyl ester ⇌ 2 H2O + NADP + 13(1)-Oxo-Mg-protoporphyrin IX 13-monomethyl ester in the cytosol. magnesium-protoporphyrin-IX 13-monomethyl ester,NADPH:oxygen oxidoreductase (hydroxylating) (EC 1.14.13.81), encoded by CCE_RS20755 and CCE_RS14005. KEGG R06266.
- NADPH + O2 + 13(1)-Oxo-Mg-protoporphyrin IX 13-monomethyl ester ⇌ 2 H2O + NADP + Divinylprotochlorophyllide in the cytosol. magnesium-protoporphyrin-IX 13-monomethyl ester,NADPH:oxygen oxidoreductase (hydroxylating) (EC 1.14.13.81), encoded by CCE_RS20755 and CCE_RS14005. KEGG R06267.
- NADP + Divinyl chlorophyllide a ⇌ NADPH + H+ + Divinylprotochlorophyllide in the cytosol. chlorophyllide-a:NADP+ 7,8-oxidoreductase (EC 1.3.1.33), encoded by CCE_RS23030 and CCE_RS01540. KEGG R06286.
- ATP + H+ + Cob(I)yrinate diamide ⇌ Triphosphate + Adenosyl cobyrinate diamide in the cytosol. ATP:cob(I)yrinic acid-a,c-diamide Cobeta-adenosyltransferase (EC 2.5.1.17), encoded by CCE_RS03835. KEGG R05220.
- ATP + H+ + Cobinamide ⇌ Triphosphate + Adenosyl cobinamide in the cytosol. ATP:cobinamide Cobeta-adenosyltransferase (EC 2.5.1.17), encoded by CCE_RS03835. KEGG R07268.
- ATP + Adenosyl cobinamide ⇌ ADP + H+ + Adenosyl cobinamide phosphate in the cytosol. Adenosyl cobinamide kinase (EC 2.7.1.156), encoded by CCE_RS22380. KEGG R05221.
- ATP + (R)-1-Aminopropan-2-yl phosphate + Adenosylcobyric acid ⇌ ADP + Phosphate + H+ + Adenosyl cobinamide phosphate in the cytosol. adenosylcobyric acid:(R)-1-aminopropan-2-yl phosphate ligase (EC 6.3.1.10), encoded by CCE_RS02160. KEGG R06529.
- GTP + Adenosyl cobinamide phosphate ⇌ PPi + H+ + Adenosylcobinamide-GDP in the cytosol. Adenosyl cobinamide phosphate guanyltransferase (EC 2.7.7.62), encoded by CCE_RS22380. KEGG R05222.
- alpha-Ribazole + Adenosylcobinamide-GDP ⇌ H+ + GMP + Calomide in the cytosol. Adenosylcobalamin 5'-phosphate synthase (EC 2.7.8.26), encoded by CCE_RS07775. KEGG R05223.
- GTP + Adenosyl cobinamide ⇌ GDP + H+ + Adenosyl cobinamide phosphate in the cytosol. rxn04413 (EC 2.7.1.156), encoded by CCE_RS22380. KEGG R06558.
- ATP + 1-Aminopropan-2-ol + Adenosylcobyric acid ⇌ ADP + Phosphate + H+ + Adenosyl cobinamide in the cytosol. adenosylcobyric acid:(R)-1-aminopropan-2-ol ligase (ADP-forming) (EC 6.3.1.10), encoded by CCE_RS02160. KEGG R07302.
- 4 H2O + 4 ATP + 4 L-Glutamine + Adenosyl cobyrinate diamide ⇌ 4 ADP + 4 Phosphate + 4 L-Glutamate + 4 H+ + Adenosylcobyric acid in the cytosol. adenosylcobyric acid synthase (glutamine-hydrolysing) (EC 6.3.5.10), encoded by CCE_RS15870. KEGG R05225.
- ATP + L-Glutamate + tRNA-Glu → PPi + AMP + H+ + L-Glutamyl-tRNA-Glu in the cytosol. L-Glutamate:tRNA(Glu) ligase (AMP-forming) (EC 6.1.1.17, 6.1.1.24), encoded by CCE_RS08310. KEGG R05578.
- NADPH + H+ + L-Glutamyl-tRNA-Glu ⇌ NADP + L-Glutamate1-semialdehyde + tRNA-Glu in the cytosol. L-glutamate-semialdehyde: NADP+ oxidoreductase(L-glutamyl-tRNA(Glu)-forming) (EC 1.2.1.70), encoded by CCE_RS18790. KEGG R04109.
- 5-Aminolevulinate ⇌ L-Glutamate1-semialdehyde in the cytosol. (S)-4-Amino-5-oxopentanoate 4,5-aminomutase (EC 5.4.3.8), encoded by CCE_RS00820. KEGG R02272.
- 2 5-Aminolevulinate → 2 H2O + H+ + Porphobilinogen in the cytosol. 5-aminolevulinate hydro-lyase (adding 5-aminolevulinate and cyclizing; porphobilinogen-forming) (EC 4.2.1.24), encoded by CCE_RS07040 and CCE_RS07835 and CCE_RS22830. KEGG R00036.
- H2O + 4 Porphobilinogen → 4 NH3 + Hydroxymethylbilane in the cytosol. porphobilinogen:(4-[2-carboxyethyl]-3-[carboxymethyl]pyrrol-2-yl)methyltransferase (hydrolysing) (EC 2.5.1.61, 4.3.1.8), encoded by CCE_RS20595. KEGG R00084.
- Hydroxymethylbilane ⇌ H2O + UroporphyrinogenIII in the cytosol. Hydroxymethylbilane hydro-lyase(cyclizing) (EC 4.2.1.75), encoded by CCE_RS10040. KEGG R03165.
- 4 H+ + UroporphyrinogenIII ⇌ 4 CO2 + CoproporphyrinogenIII in the cytosol. Uroporphyrinogen-III carboxy-lyase (EC 4.1.1.37), encoded by CCE_RS14000. KEGG R03197.
- 2 S-Adenosyl-L-methionine + CoproporphyrinogenIII ⇌ 2 CO2 + 2 L-Methionine + ProtoporphyrinogenIX + 2 5'-Deoxyadenosine in the cytosol. coproporphyrinogen-III:S-adenosyl-L-methionine oxidoreductase(decarboxylating) (EC 1.3.98.3, 1.3.99.22), encoded by CCE_RS11010. KEGG R06895.
- O2 + 2 H+ + CoproporphyrinogenIII ⇌ 2 H2O + 2 CO2 + ProtoporphyrinogenIX in the cytosol. Coproporphyrinogen:oxygen oxidoreductase(decarboxylating) (EC 1.3.3.3), encoded by CCE_RS09895 or CCE_RS15145. KEGG R03220.
- 3 O2 + 2 ProtoporphyrinogenIX → 6 H2O + 2 Protoporphyrin in the cytosol. Protoporphyrinogen-IX:oxygen oxidoreductase (EC 1.3.3.4), no gene assigned. KEGG R03222.
- H2O + ATP + Mg + Protoporphyrin ⇌ ADP + Phosphate + 3 H+ + Mg-protoporphyrin IX in the cytosol. Magnesium-protoporphyrin IX chelatase (EC 6.6.1.1), encoded by CCE_RS00945 or (CCE_RS20525 and CCE_RS02935) or CCE_RS05105. KEGG R03877.
- Protoporphyrin + Fe2+ ⇌ Heme + 2 H+ in the cytosol. protoheme ferro-lyase (protoporphyrin-forming) (EC 4.99.1.1), encoded by CCE_RS12150 and CCE_RS14950. KEGG R00310.
- H2O + Heme + Farnesyldiphosphate ⇌ PPi + H+ + hemeO in the cytosol. protoheme IX farnesyltransferase (EC 2.5.1.-), encoded by CCE_RS21650. KEGG R07411.
- H+ + L-Threonine phosphate → CO2 + (R)-1-Aminopropan-2-yl phosphate in the cytosol. L-threonine-O-3-phosphate carboxy-lyase (EC 4.1.1.81), encoded by CCE_RS08240. KEGG R06530.
- 2 H+ + Cobalt-precorrin 8 ⇌ Cobyrinate in the cytosol. precorrin-8X methylmutase (EC 5.4.1.2, 5.4.99.60), encoded by CCE_RS18740. KEGG R05814.
- O2 + 4 H+ + 4 Fe2+ ⇌ 2 H2O + 4 fe3 in the cytosol. Fe(II):oxygen oxidoreductase (EC 1.16.3.1), encoded by CCE_RS01175 and CCE_RS02300 and CCE_RS11910. KEGG R00078.
- Nicotinate ribonucleotide + Dimethylbenzimidazole ⇌ H+ + Niacin + alpha-Ribazole 5'-phosphate in the cytosol. Nicotinate-nucleotide:dimethylbenzimidazole phospho-D-ribosyltransferase (EC 2.4.2.21), encoded by CCE_RS05160. KEGG R04148.
- H2O + alpha-Ribazole 5'-phosphate → Phosphate + alpha-Ribazole in the cytosol. alpha-ribazole 5-phosphate phosphatase (EC 3.1.3.73), encoded by CCE_RS16240 and CCE_RS19650 and CCE_RS19655. KEGG R04594.
- 3 H+ + Precorrin 8 ⇌ Hydrogenobyrinate in the cytosol. Precorrin 8X 11,12-methylmutase (EC 5.4.1.2, 5.4.99.61), encoded by CCE_RS18740. KEGG R05177.
- NAD + Precorrin 2 → NADH + 2 H+ + Sirohydrochlorin in the cytosol. S-Adenosyl-L-methionine:uroporphyrin-III C-methyltransferase (EC 1.3.1.76), no gene assigned. KEGG R03947.
- Co2+ + Sirohydrochlorin ⇌ 2 H+ + Cobalt-precorrin 2 in the cytosol. sirohydrochlorin cobalt-lyase (EC 4.99.1.3), encoded by CCE_RS17495 and CCE_RS20295. KEGG R05807.
- Sirohydrochlorin + Fe2+ → 2 H+ + Siroheme in the cytosol. S-Adenosyl-L-methionine:uroporphyrin-III C-methyltransferase (EC 4.99.1.4), no gene assigned. KEGG R02864.
- H2O + ATP + H+ + Protochlorophyllide ⇌ ADP + Phosphate + Chlorophyllide in the cytosol. ATP-dependent ferredoxin:protochlorophyllide-a 7,8-oxidoreductase (EC 1.18.-.-, 1.3.7.7), encoded by CCE_RS21345 or CCE_RS09250 or CCE_RS21335. KEGG R06282.
- H+ + Chlorophyllide + Phytyl diphosphate ⇌ PPi + Chlorophyll a in the cytosol. chlorophyllide-a:phytyl-diphosphate phytyltransferase (EC 2.5.1.62), encoded by CCE_RS19465. KEGG R06284.
- NADP + Chlorophyllide ⇌ NADPH + H+ + Protochlorophyllide in the cytosol. Chlorophyllide-a:NADP+ 7,8-oxidoreductase (EC 1.3.1.33), encoded by CCE_RS23030 and CCE_RS01540. KEGG R03845.

Subsystem: Porphyrin and chlorophyll metabolism